Organism: Saccharothrix tamanrassetensis. Proteins placed by automatic annotation (unreviewed entries).

Sub-pathway: UDP from UMP (UMPK route)
Step 1 of 1: UMP kinase (EC 2.7.4.22). Genes: pyrH (FHS29_002134, A0A841CF17)
  UMP + ATP = UDP + ADP [RHEA:24400]

Sub-pathway: CTP from UDP
Step 2 of 2: CTP synthase (glutamine hydrolyzing) (EC 6.3.4.2). Genes: pyrG (FHS29_005960, A0A841CQ47)
  UTP + L-glutamine + ATP + H2O = CTP + L-glutamate + ADP + phosphate + 2 H(+) [RHEA:26426]
  L-glutamine + H2O = L-glutamate + NH4(+) [RHEA:15889]
  UTP + NH4(+) + ATP = CTP + ADP + phosphate + 2 H(+) [RHEA:16597]

Pathway: CTP biosynthesis via de novo pathway (pyrimidine metabolism) in Saccharothrix tamanrassetensis.
